A KEGG organism pathway
Organism: Colwellia psychrerythraea (Prokaryotes > Bacteria > other Gammaproteobacteria > Colwellia)
The steps and any description are KEGG's general ones. This genome's genes are matched to them by orthology.

Genes:
- mutS (CPS_4137): DNA mismatch repair protein MutS [K03555]
- mutL (CPS_0323): DNA mismatch repair protein MutL [K03572]
- mutH (CPS_3626): DNA mismatch repair protein MutH [K03573]
- uvrD (CPS_0080): DNA helicase II [K03657; EC 5.6.2.4]
- CPS_2418: putative ATP-dependent DNA helicase [K03657; EC 5.6.2.4]
- sbcB (CPS_2014): exodeoxyribonuclease I [K01141; EC 3.1.11.1]
- xseA (CPS_4244): exodeoxyribonuclease VII, large subunit [K03601; EC 3.1.11.6]
- xseB (CPS_1090): exodeoxyribonuclease VII, small subunit [K03602; EC 3.1.11.6]
- recJ (CPS_4094): single-stranded-DNA-specific exonuclease RecJ [K07462; EC 3.1.-.-]
- CPS_0137: single-strand binding protein family protein [K03111]
- ssb (CPS_0930): single-strand binding protein [K03111]
- dnaE (CPS_1570): DNA polymerase III, alpha subunit [K02337; EC 2.7.7.7]
- dnaN (CPS_0002): DNA polymerase III, beta subunit [K02338; EC 2.7.7.7]
- dnaX (CPS_3744): DNA polymerase III, gamma/tau subunit [K02343; EC 2.7.7.7]
- holA (CPS_1720): DNA polymerase III, delta subunit [K02340; EC 2.7.7.7]
- holB (CPS_2303): DNA polymerase III, delta prime subunit [K02341; EC 2.7.7.7]
- CPS_0780: exonuclease [K02342; EC 2.7.7.7]
- dnaQ (CPS_2255): DNA polymerase III, epsilon subunit [K02342; EC 2.7.7.7]
- CPS_4955: exonuclase [K02342; EC 2.7.7.7]
- holC (CPS_0739): DNA polymerase III, chi subunit [K02339; EC 2.7.7.7]
- ligA (CPS_3466): DNA ligase, NAD-dependent [K01972; EC 6.5.1.2]
- dam (CPS_0475): DNA adenine methylase [K06223; EC 2.1.1.72]

This pathway is Mismatch repair - Colwellia psychrerythraea.
KEGG pathway cps03430
Class: Genetic Information Processing > Replication and repair

DNA mismatch repair (MMR) is a highly conserved biological pathway that plays a key role in maintaining genomic stability. MMR corrects DNA mismatches generated during DNA replication, thereby preventing mutations from becoming permanent in dividing cells. MMR also suppresses homologous recombination and was recently shown to play a role in DNA damage signaling. Defects in MMR are associated with genome-wide instability, predisposition to certain types of cancer including HNPCC, resistance to certain chemotherapeutic agents, and abnormalities in meiosis and sterility in mammalian systems. The Escherichia coli MMR pathway has been extensively studied and is well characterized. In E. coli, the mismatch-activated MutS-MutL-ATP complex licenses MutH to incise the nearest unmethylated GATC sequence. UvrD and an exonuclease generate a gap. This gap is filled by pol III and DNA ligase. The GATC sites are then methylated by Dam. Several human MMR proteins have been identified based on their homology to E. coli MMR proteins. These include human homologs of MutS and MutL. Although E. coli MutS and MutL proteins are homodimers, human MutS and MutL homologs are heterodimers. The role of hemimethylated dGATC sites as a signal for strand discrimination is not conserved from E. coli to human. Human MMR is presumed to be nick-directed in vivo, and is thought to discriminate daughter and template strands using a strand-specific nick.
